GMP biosynthesis via salvage pathway in Streptococcus pantholopis

Class: Purine metabolism. Proteins placed by automatic annotation (unreviewed entries).

Sub-pathway: GMP from guanine
Step 1 of 1: hypoxanthine phosphoribosyltransferase (EC 2.4.2.8). Genes: A0O21_09720 (A0A172Q9W6)
  IMP + diphosphate = hypoxanthine + 5-phospho-alpha-D-ribose 1-diphosphate [RHEA:17973]
  GMP + diphosphate = guanine + 5-phospho-alpha-D-ribose 1-diphosphate [RHEA:25424]
